Pathway: Hormone signaling - Syngnathoides biaculeatus (alligator pipefish)
KEGG pathway sbia04081
Organism: Syngnathoides biaculeatus (alligator pipefish) (Eukaryotes > Animals > Fishes > other Teleostei)
Projected from a reference pathway through KEGG orthologs, so not all of it need apply to this organism.
Class: Environmental Information Processing > Signaling molecules and interaction

[Interactions and regulation (reference wiring, genes placed by orthology)]
- trh activates trhra/trhr2/trhrb.
- trhra/trhr2/trhrb activates gnb1b group (gnb1b, gnb1a, gnb2, gnb3a, gnb5b, gnb5a, gng8, gng10, gng12a, gng13b, gngt1, gngt2b, 133490492 [GNAQ], 133499118 [GNAQ], 133503079 [GNAQ], 133513007 [GNAQ], 133503272 [GNA15], 133500673 [GNB3], 133503918 [GNB4], 133513107 [GNG2], 133510117 [GNG4], 133504140 [GNG5], 133511433 [GNG5], 133513770 [GNG7], si:ch211-286b5.5, 133514594 [GNG12], 133505682 [GNG13]).
- gnb1b group activates plcb3 group (plcb3, plcb1l, plcb1, plcb2, 133496880 [PLCB]).
- nppa activates npr1b and npr3.
- npr1b activates 3',5'-Cyclic GMP.
- 3',5'-Cyclic GMP activates prkg3/prkg2/133509353 [PRKG2].
- npr3 activates gnai1 group (gnai1, gnai3, gnao1b, gnao1a, gnb1b, gnb1a, gnb2, gnb3a, gnb5b, gnb5a, gng8, gng10, gng12a, gng13b, gngt1, gngt2b, 133502001 [GNAI], 133507175 [GNAI], 133507689 [GNAI], 133500673 [GNB3], 133503918 [GNB4], 133513107 [GNG2], 133510117 [GNG4], 133504140 [GNG5], 133511433 [GNG5], 133513770 [GNG7], si:ch211-286b5.5, 133514594 [GNG12], 133505682 [GNG13]).
- gnai1 group inhibits adcy2b group (adcy2b, adcy2a, adcy3a, adcy5, adcy7, adcy8, adcy9a, 133511312 [ADCY1], 133497022 [ADCY3], si:dkey-206f10.1, 133514777 [ADCY9]).
- adcy2b group activates 3',5'-Cyclic AMP.
- 3',5'-Cyclic AMP activates prkacba group (prkacba, prkacab, prkacbb, prkacaa).
- Urodilatin activates npr3 and npr1b.
- ghrh activates ghrhrl.
- ghrhrl activates gnas group (gnas, gnb1b, gnb1a, gnb2, gnb3a, gnb5b, gnb5a, gng8, gng10, gng12a, gng13b, gngt1, gngt2b, 133500673 [GNB3], 133503918 [GNB4], 133513107 [GNG2], 133510117 [GNG4], 133504140 [GNG5], 133511433 [GNG5], 133513770 [GNG7], si:ch211-286b5.5, 133514594 [GNG12], 133505682 [GNG13]).
- gnas group activates adcy2b group.
- 133504364 [SST]/133504775 [SST] activates sstr1b group (sstr1b, sstr2a, 133495805 [SSTR2], 133514485 [SSTR2], 133505597 [SSTR3], 133514475 [SSTR3], 133514443 [SSTR5]).
- sstr1b group activates gnai1 group.
- gnrh2/gnrh3 activates gnrhr4 group (gnrhr4, 133497495 [GNRHR], 133505530 [GNRHR], 133513663 [GNRHR]).
- gnrhr4 group activates gnb1b group and gnas group.
- crhb group (crhb, ucn1, ucn3l, 133507921 [UCN2_3]) activates crhr2/133496072 [CRHR1].
- crhr2/133496072 [CRHR1] activates gnb1b group, gnai1 group and gnas group.
- nppcl2 group (nppcl2, nppal, nppcl, nppc) activates 133494949 [NPR2] and npr3.
- 133494949 [NPR2] activates 3',5'-Cyclic GMP.
- L-Noradrenaline/L-Adrenaline activates adra1aa group (adra1aa, adra1ba, adra1d, 133491138 [ADRA1A], 133508406 [ADRA1B]), adra2a group (adra2a, adra2b, adra2c, adra2db, 133510035 [ADRA2A], 133494643 [ADRA2C]) and adrb2a/adrb3a.
- adrb2a/adrb3a activates gnas group and gnai1 group.
- adra2a group activates gnai1 group.
- adra1aa group activates gnb1b group.
- hcrt activates hcrtr2.
- hcrtr2 activates gnb1b group and gnas group.
- prlh2 activates prlhr2a/133490938 [PRLHR]/si:dkey-202l22.3.
- prlhr2a/133490938 [PRLHR]/si:dkey-202l22.3 activates gnb1b group and gnai1 group.
- agt activates agtr1b and 133508629 [AGTR2].
- 133508629 [AGTR2] activates gnai1 group.
- gnai1 group activates nos1.
- agtr1b activates gnb1b group.
- hamp/133501094 [HAMP] inhibits slc40a1/si:ch211-254p10.2.
- Dopamine activates drd1b group (drd1b, drd5a, 133508688 [DRD1], 133495456 [DRD5]), drd2l group (drd2l, drd2a, drd3, 133494432 [DRD3], 133502102 [DRD4]) and the complex of drd1b/133508688 [DRD1] + drd2l/drd2a.
- drd2l group activates gnai1 group.
- drd1b group activates gnas group.
- drd1b/133508688 [DRD1] activates gnb1b group.
- drd1b/133508688 [DRD1] binds drd2l/drd2a.
- pmchl activates mchr1a/mchr2b.
- mchr1a/mchr2b activates gnb1b group and gnai1 group.
- 133499452 [OXT] activates oxtra/133507354 [OXTR].
- oxtra/133507354 [OXTR] activates gnb1b group.
- avp activates avpr1aa and avpr2b.1/133505763 [AVPR2].
- avpr2b.1/133505763 [AVPR2] activates gnb1b group.
- avpr1aa activates gnas group.
- igf1/igf3/igf2b activates igf1rb/133502174 [IGF1R].
- igf1rb/133502174 [IGF1R] activates irs2b/si:ch211-284e13.4/si:ch73-335l21.1.
- irs2b/si:ch211-284e13.4/si:ch73-335l21.1 activates pik3cb group (pik3cb, pik3cd, pik3r1, pik3r2, zgc:158659, 133503582 [PIK3CA_B_D], 133510830 [PIK3CA_B_D], 133499587 [PIK3R1_2_3], 133503372 [PIK3R1_2_3], 133511046 [PIK3R1_2_3]).
- 133508725 [INS] activates insrb/insra.
- insrb/insra activates irs2b/si:ch211-284e13.4/si:ch73-335l21.1.
- gcgb/133497336 [GCG] activates gcgrb/gcgra/133495617 [GCGR].
- gcgrb/gcgra/133495617 [GCGR] activates gnas group and gnb1b group.
- penka group (penka, pdyn, pnocb, 133497855 [PNOC]) activates oprd1b group (oprd1b, oprk1, oprm1, 133493065 [OPRK1], 133511547 [OPRL1]).
- oprd1b group activates gnb1b group and gnai1 group.
- tshba/cga/133498423 [TSHB] activates tshr.
- tshr activates gnas group and gnb1b group.
- smtla/gh1 activates ghrb/ghra/133507260 [GHR].
- ghrb/ghra/133507260 [GHR] activates jak2a/jak2b.
- jak2a/jak2b activates 133495970 [STAT5B].
- beta-Endorphin activates oprd1b group.
- 133493717 [IAPP] activates calcr group (calcr, ramp2, 133494795 [RAMP1], 133495877 [RAMP1], 133492825 [RAMP3]).
- calcr group activates gnas group.
- epoa activates epor/133514226 [EPOR].
- epor/133514226 [EPOR] activates jak2a/jak2b.
- ghsra activates gnas group and gnb1b group.
- cga activates fshr.
- fshr activates gnas group.
- 3',5'-Cyclic AMP activates rapgef3/rapgef4a/133511524 [RAPGEF4].
- cga/133510084 [LHB] activates 133510159 [LHCGR].
- 133510159 [LHCGR] activates gnas group and gnb1b group.
- alpha-Melanotropin/beta-Melanotropin/gamma-Melanotropin activates mc1r group (mc1r, mc2r, mc4r, 133501219 [MC5R]).
- mc1r group activates gnas group, gnai1 group and gnb1b group.
- Corticotropin activates mc1r group.
- 133500850 [CCK]/133503831 [CCK]/133506429 [CCK] activates cckbra/cckbrb.
- cckbra/cckbrb activates gnb1b group and gna12a group (gna12a, gna13b, gnb1b, gnb1a, gnb2, gnb3a, gnb5b, gnb5a, gng8, gng10, gng12a, gng13b, gngt1, gngt2b, 133495659 [GNA13], 133500673 [GNB3], 133503918 [GNB4], 133513107 [GNG2], 133510117 [GNG4], 133504140 [GNG5], 133511433 [GNG5], 133513770 [GNG7], si:ch211-286b5.5, 133514594 [GNG12], 133505682 [GNG13]).
- gna12a group activates rhoab group (rhoab, 133490421 [RHOA], 133496681 [RHOA], 133506953 [RHOA], 133507179 [RHOA], 133511992 [RHOA]).
- gucy2ca activates 3',5'-Cyclic GMP.
- prl2/prl activates prlra.
- prlra activates jak2a/jak2b.
- jak2a/jak2b activates stat3/133495970 [STAT5B].
- Triiodothyronine activates thrab/thrb/133514796 [THRA].
- vip activates ghrhra group (ghrhra, vipr2, 133511339 [VIPR1], 133492436 [VIPR2]).
- ghrhra group activates gnas group, gnai1 group and gnb1b group.
- calca/133502263 [CALC] activates calcr.
- calcr activates gnas group, gnai1 group and gnb1b group.
- Triiodothyronine activates itgav/133495648 [ITGB3]/133515113 [ITGB3].
- itgav/133495648 [ITGB3]/133515113 [ITGB3] activates plcb3 group and src/133507609 [SRC].
- Thyroxine activates itgav/133495648 [ITGB3]/133515113 [ITGB3].
- Calcitonin gene-related peptide 1/Calcitonin gene-related peptide 2 activates calcr.
- Estradiol-17beta activates esr1/esr2a/esr2b and gper1.
- gper1 activates gnas group.
- esr1/esr2a/esr2b activates src/133507609 [SRC].
- src/133507609 [SRC] activates pik3cb group.
- smad1/smad5/smad9 activates smad4a/smad10a/133500011 [SMAD4].
- pthlha/pth4/133501903 [PTHLH] activates pth3r/133511436 [PTH1R].
- pth3r/133511436 [PTH1R] activates gnb1b group and gnas group.
- thpo activates mpl.
- mpl activates jak2a/jak2b.
- adipor1a/133493956 [ADIPOR] activates appl1.
- appl1 activates stk11.
- lepr activates jak2a/jak2b.

[Genes]
- zgc:158659 (133494888): phosphatidylinositol 4,5-bisphosphate 3-kinase catalytic subunit alpha isoform isoform X1 [K00922; EC 2.7.1.153]
- 133503582: phosphatidylinositol 4,5-bisphosphate 3-kinase catalytic subunit alpha isoform-like isoform X1 [K00922; EC 2.7.1.153]
- pik3cb (133504670): phosphatidylinositol 4,5-bisphosphate 3-kinase catalytic subunit beta isoform isoform X1 [K00922; EC 2.7.1.153]
- pik3cd (133508096): phosphatidylinositol 4,5-bisphosphate 3-kinase catalytic subunit delta isoform isoform X1 [K00922; EC 2.7.1.153]
- 133510830: phosphatidylinositol 4,5-bisphosphate 3-kinase catalytic subunit alpha isoform [K00922; EC 2.7.1.153]
- dio1 (133503615): type I thyroxine 5'-deiodinase [K01562; EC 1.21.99.4]
- pik3r1 (133490699): phosphatidylinositol 3-kinase regulatory subunit alpha isoform X1 [K02649]
- 133499587: phosphatidylinositol 3-kinase regulatory subunit alpha-like [K02649]
- 133503372: phosphatidylinositol 3-kinase regulatory subunit alpha-like isoform X1 [K02649]
- 133511046: phosphatidylinositol 3-kinase regulatory subunit gamma-like isoform X1 [K02649]
- pik3r2 (133511061): phosphatidylinositol 3-kinase regulatory subunit beta isoform X1 [K02649]
- 133491138: alpha-1A adrenergic receptor-like [K04135]
- adra1aa (133499375): adrenoceptor alpha 1Aa [K04135]
- adra1ba (133492259): alpha-1A adrenergic receptor [K04136]
- 133508406: alpha-1A adrenergic receptor-like [K04136]
- adra1d (133506056): alpha-1A adrenergic receptor [K04137]
- adra2a (133506640): alpha-2A adrenergic receptor [K04138]
- 133510035: alpha-2A adrenergic receptor-like [K04138]
- adra2b (133499524): alpha-2B adrenergic receptor [K04139]
- 133494643: alpha-2 adrenergic receptor-like [K04140]
- adra2c (133506258): alpha-2C adrenergic receptor [K04140]
- adra2db (133508882): alpha-2Db adrenergic receptor [K04140]
- adrb2a (133508916): adrenoceptor beta 2, surface a isoform X1 [K04142]
- adrb3a (133499156): adrenoceptor beta 3a isoform X1 [K04143]
- drd1b (133491676): dopamine receptor D1b [K04144]
- 133508688: D(1) dopamine receptor-like [K04144]
- drd2l (133500477): dopamine receptor D2 like isoform X1 [K04145]
- drd2a (133505234): dopamine receptor D2a isoform X1 [K04145]
- drd3 (133492796): D(3) dopamine receptor [K04146]
- 133494432: beta-1 adrenergic receptor-like [K04146]
- 133502102: D(4) dopamine receptor-like [K04147]
- agtr1b (133492996): type-1 angiotensin II receptor [K04166]
- 133508629: type-2 angiotensin II receptor-like [K04167]
- cckbra (133509728): cholecystokinin receptor-like isoform X1 [K04194]
- cckbrb (133512616): cholecystokinin receptor [K04194]
- mc1r (133498406): melanocyte-stimulating hormone receptor [K04199]
- mc2r (133500991): adrenocorticotropic hormone receptor [K04200]
- mc4r (133492582): melanocortin receptor 4 [K04202]
- 133501219: melanocortin receptor 5-like isoform X1 [K04203]
- oprd1b (133500274): opioid receptor, delta 1b [K04213]
- 133493065: delta-type opioid receptor-like [K04214]
- oprk1 (133510587): kappa-type opioid receptor [K04214]
- oprm1 (133510071): mu-type opioid receptor [K04215]
- 133511547: delta-type opioid receptor-like [K04216]
- sstr1b (133494749): somatostatin receptor type 1 [K04217]
- sstr2a (133495804): somatostatin receptor type 2 [K04218]
- 133495805: somatostatin receptor type 5 [K04218]
- 133514485: somatostatin receptor type 2-like [K04218]
- 133505597: somatostatin receptor type 5-like [K04219]
- 133514475: somatostatin receptor type 5-like [K04219]
- 133514443: somatostatin receptor type 5-like [K04221]
- avpr1aa (133502319): arginine vasopressin receptor 1Aa [K04226]
- 133505763: vasopressin V2 receptor-like [K04228]
- avpr2b.1 (133507312): oxytocin receptor [K04228]
- oxtra (133507280): oxytocin receptor isoform X1 [K04229]
- 133507354: isotocin receptor-like [K04229]
- hcrtr2 (133510078): orexin receptor type 2 [K04239]
- gper1 (133515104): G-protein coupled estrogen receptor 1 isoform X1 [K04246]
- fshr (133495379): follicle-stimulating hormone receptor [K04247]
- 133510159: lutropin-choriogonadotropic hormone receptor-like [K04248]
- tshr (133496387): thyrotropin receptor [K04249]
- 133497495: putative gonadotropin-releasing hormone II receptor [K04280]
- gnrhr4 (133501985): gonadotropin releasing hormone receptor 4 isoform X1 [K04280]
- 133505530: gonadotropin-releasing hormone II receptor-like [K04280]
- 133513663: gonadotropin-releasing hormone II receptor-like [K04280]
- trhra (133500833): thyrotropin-releasing hormone receptor [K04282]
- trhr2 (133502516): thyrotropin releasing hormone receptor 2 [K04282]
- trhrb (133503054): thyrotropin-releasing hormone receptor b [K04282]
- ghsra (133513263): growth hormone secretagogue receptor a [K04284]
- 133490938: prolactin-releasing peptide receptor-like [K04314]
- prlhr2a (133499480): prolactin releasing hormone receptor 2a [K04314]
- si:dkey-202l22.3 (133504983): 7 transmembrane receptor domain-containing protein [K04314]
- mchr1a (133506507): melanin-concentrating hormone receptor 1 isoform X1 [K04320]
- prkacba (133504134): protein kinase A [K04345; EC 2.7.11.11]
- prkacab (133506386): protein kinase A [K04345; EC 2.7.11.11]
- prkacbb (133510866): protein kinase A [K04345; EC 2.7.11.11]
- prkacaa (133514435): protein kinase A [K04345; EC 2.7.11.11]
- gna12a (133506237): guanine nucleotide-binding protein subunit alpha-12a [K04346]
- gng12a (133511136): guanine nucleotide-binding protein G(I)/G(S)/G(O) subunit gamma-12a [K04347]
- 133514594: guanine nucleotide-binding protein G(I)/G(S)/G(O) subunit gamma-7-like [K04347]
- 133511524: rap guanine nucleotide exchange factor 4-like [K04351]
- rapgef4a (133512504): rap guanine nucleotide exchange factor 4 [K04351]
- jak2a (133490412): Janus kinase 2 [K04447; EC 2.7.10.2]
- jak2b (133499334): Janus kinase 2 [K04447; EC 2.7.10.2]
- smad4a (133490404): mothers against decapentaplegic homolog 4 [K04501]
- 133500011: mothers against decapentaplegic homolog 4 [K04501]
- smad10a (133506176): mothers against decapentaplegic homolog 4 [K04501]
- 133490421: rho-related GTP-binding protein RhoA-D-like [K04513]
- 133496681: rho-related GTP-binding protein RhoA-D-like [K04513]
- 133506953: rho-related GTP-binding protein RhoA-B [K04513]
- 133507179: rho-related GTP-binding protein RhoA-D [K04513]
- rhoab (133507515): rho-related GTP-binding protein RhoA-B [K04513]
- 133511992: rho-related GTP-binding protein RhoA-C-like [K04513]
- 133508725: insulin-like [K04526]
- insrb (133504092): insulin receptor [K04527; EC 2.7.10.1]
- insra (133511208): insulin receptor [K04527; EC 2.7.10.1]
- gnao1b (133497889): guanine nucleotide binding protein (G protein), alpha activating activity polypeptide O, b [K04534]
- gnao1a (133502016): guanine nucleotide binding protein (G protein), alpha activating activity polypeptide O, a [K04534]
- gnb1b (133507198): guanine nucleotide binding protein (G protein), beta polypeptide 1b [K04536]
- gnb1a (133513793): guanine nucleotide-binding protein G(I)/G(S)/G(T) subunit beta-1 [K04536]
- gnb2 (133491588): guanine nucleotide-binding protein G(I)/G(S)/G(T) subunit beta-2 [K04537]
- 133503918: guanine nucleotide-binding protein subunit beta-4 [K04538]
- gnb5b (133498241): guanine nucleotide-binding protein subunit beta-5b [K04539]
- gnb5a (133502368): guanine nucleotide-binding protein subunit beta-5a isoform X1 [K04539]
- 133510117: guanine nucleotide-binding protein G(I)/G(S)/G(O) subunit gamma-4 [K04541]
- 133504140: guanine nucleotide-binding protein G(I)/G(S)/G(O) subunit gamma-5 [K04542]
- 133511433: guanine nucleotide-binding protein G(I)/G(S)/G(O) subunit gamma-5-like [K04542]
- 133513770: guanine nucleotide-binding protein G(I)/G(S)/G(O) subunit gamma-7 [K04543]
- gng8 (133492295): guanine nucleotide-binding protein G(I)/G(S)/G(O) subunit gamma-8 [K04544]
- gng10 (133491098): guanine nucleotide-binding protein G(I)/G(S)/G(O) subunit gamma-10 [K04545]
- si:ch211-286b5.5 (133506486): guanine nucleotide-binding protein G(I)/G(S)/G(O) subunit gamma-10 [K04545]
- 133505682: guanine nucleotide-binding protein G(I)/G(S)/G(O) subunit gamma-13 [K04547]
- gng13b (133515070): guanine nucleotide-binding protein G(I)/G(S)/G(O) subunit gamma-13 [K04547]
- gngt1 (133497013): guanine nucleotide-binding protein G(T) subunit gamma-T1 [K04548]
- gngt2b (133495860): guanine nucleotide-binding protein G(I)/G(S)/G(O) subunit gamma-T2 [K04549]
- calcr (133496939): calcitonin gene-related peptide type 1 receptor [K04576]
- 133496072: corticotropin-releasing factor receptor 1-like isoform X1 [K04578]
- crhr2 (133510532): corticotropin-releasing factor receptor 2 isoform X1 [K04579]
- 133495617: glucagon receptor-like [K04583]
- gcgrb (133506650): glucagon receptor isoform X1 [K04583]
- gcgra (133514234): glucagon receptor [K04583]
- ghrhrl (133503964): growth hormone releasing hormone receptor, like [K04584]
- pth3r (133495276): parathyroid hormone 3 receptor isoform X1 [K04585]
- 133511436: parathyroid hormone/parathyroid hormone-related peptide receptor-like isoform X1 [K04585]
- ghrhra (133510692): growth hormone releasing hormone receptor a isoform X1 [K04589]
- 133511339: vasoactive intestinal polypeptide receptor-like isoform X1 [K04589]
- 133492436: vasoactive intestinal polypeptide receptor 2-like isoform X1 [K04590]
- vipr2 (133511326): vasoactive intestinal polypeptide receptor 2 [K04590]
- gnai1 (133493384): guanine nucleotide-binding protein G(i) subunit alpha-1 [K04630]
- 133502001: guanine nucleotide-binding protein G(i) subunit alpha-1 [K04630]
- 133507175: guanine nucleotide-binding protein G(i) subunit alpha-2-like [K04630]
- 133507689: guanine nucleotide-binding protein G(i) subunit alpha-2 isoform X1 [K04630]
- gnai3 (133513764): guanine nucleotide-binding protein G(i) subunit alpha [K04630]
- gnas (133507705): guanine nucleotide-binding protein G(s) subunit alpha [K04632]
- 133490492: guanine nucleotide-binding protein G(q) subunit alpha-like [K04634]
- 133499118: guanine nucleotide-binding protein G(q) subunit alpha isoform X1 [K04634]
- 133503079: guanine nucleotide-binding protein G(q) subunit alpha-like isoform X1 [K04634]
- 133513007: guanine nucleotide-binding protein G(q) subunit alpha-like isoform X1 [K04634]
- 133503272: guanine nucleotide-binding protein subunit alpha-15 [K04637]
- 133495659: guanine nucleotide-binding protein subunit alpha-13-like [K04639]
- gna13b (133515144): guanine nucleotide-binding protein subunit alpha-13b isoform X1 [K04639]
- amh (133503381): anti-mullerian hormone [K04665]
- 133509473: bone morphogenetic protein receptor type-1A [K04673; EC 2.7.11.30]
- 133511908: activin receptor type-1 [K04675; EC 2.7.11.30]
- acvr1l (133513832): activin receptor type-1 [K04675; EC 2.7.11.30]
- smad1 (133506282): mothers against decapentaplegic homolog 1 [K04676]
- stat3 (133514559): signal transducer and activator of transcription 3 [K04692]
- mchr2b (133508828): melanin concentrating hormone receptor 2b [K05054]
- lepr (133503745): leptin receptor [K05062]
- epor (133514225): erythropoietin receptor [K05079]
- 133514226: erythropoietin receptor [K05079]
- ghrb (133490984): growth hormone receptor b isoform X1 [K05080]
- ghra (133499532): growth hormone receptor a [K05080]
- 133507260: prolactin receptor-like isoform X1 [K05080]
- prlra (133490443): prolactin receptor a isoform X1 [K05081]
- mpl (133503602): thrombopoietin receptor [K05082]
- igf1rb (133498213): insulin-like growth factor 1 receptor [K05087; EC 2.7.10.1]
- 133502174: insulin-like growth factor 1 receptor [K05087; EC 2.7.10.1]
- 133500850: cholecystokinin-like isoform X1 [K05226]
- 133503831: cholecystokinin-like isoform X1 [K05226]
- 133506429: gastrin/cholecystokinin-like peptide [K05226]
- 133497010: pro-opiomelanocortin-like [K05228]
- pomca (133510023): proopiomelanocortin a isoform X1 [K05228]
- pmchl (133490969): pro-melanin-concentrating hormone, like [K05229]
- 133504364: somatostatin-2-like [K05237]
- 133504775: somatostatin-1-like [K05237]
- avp (133499339): vasopressin-neurophysin 2-copeptin [K05242]
- 133499452: isotocin-neurophysin IT 1-like [K05243]
- hcrt (133514645): orexin [K05246]
- 133498423: gonadotropin subunit beta-1-like [K05251]
- tshba (133507728): thyroid stimulating hormone subunit beta a isoform X1 [K05251]
- gnrh2 (133507353): progonadoliberin-2 [K05252]
- gnrh3 (133509693): gonadotropin-releasing hormone 3 [K05252]
- trh (133495338): pro-thyrotropin-releasing hormone [K05253]
- crhb (133492944): corticotropin releasing hormone b [K05256]
- ucn3l (133493680): urocortin 3, like [K05257]
- 133507921: urocortin-3-like isoform X1 [K05257]
- 133497336: glucagon-1-like [K05259]
- gcgb (133512099): glucagon b [K05259]
- ghrh (133507010): somatoliberin [K05260]
- vip (133509786): VIP peptides [K05264]
- mlnr (133505233): growth hormone secretagogue receptor type 1 [K05266]
- 133514982: uncharacterized protein LOC133514982 [K05266]
- prlh2 (133492506): prolactin releasing hormone 2 [K05269]
- epoa (133494571): erythropoietin [K05437]
- smtla (133504661): somatolactin alpha [K05438]
- gh1 (133514222): somatotropin [K05438]
- prl2 (133493160): prolactin 2 isoform X1 [K05439]
- prl (133514419): prolactin [K05439]
- igf1 (133493576): insulin-like growth factor 1 [K05459]
- igf3 (133512077): insulin-like growth factor 1 [K05459]
- thrab (133495126): thyroid hormone receptor alpha-B isoform X1 [K05547]
- 133514796: thyroid hormone receptor alpha isoform X1 [K05547]
- 133507609: proto-oncogene tyrosine-protein kinase Src-like isoform X1 [K05704; EC 2.7.10.2]
- src (133510796): proto-oncogene tyrosine-protein kinase Src isoform X1 [K05704; EC 2.7.10.2]
- 133495456: D(1)-like dopamine receptor [K05840]
- drd5a (133507902): D(1B) dopamine receptor [K05840]
- plcb3 (133494594): 1-phosphatidylinositol 4,5-bisphosphate phosphodiesterase beta-3 isoform X1 [K05858; EC 3.1.4.11]
- plcb1l (133496879): 1-phosphatidylinositol 4,5-bisphosphate phosphodiesterase beta-1 [K05858; EC 3.1.4.11]
- 133496880: 1-phosphatidylinositol 4,5-bisphosphate phosphodiesterase beta-4-like [K05858; EC 3.1.4.11]
- plcb1 (133509976): 1-phosphatidylinositol 4,5-bisphosphate phosphodiesterase beta-1 [K05858; EC 3.1.4.11]
- plcb2 (133513496): 1-phosphatidylinositol 4,5-bisphosphate phosphodiesterase beta-2 [K05858; EC 3.1.4.11]
- itgav (133502706): integrin alpha-V isoform X1 [K06487]
- 133495648: integrin beta-3-like [K06493]
- 133515113: integrin beta-3-like isoform X1 [K06493]
- thpo (133511210): thrombopoietin [K06854]
- irs2b (133512079): insulin receptor substrate 2 [K07187]
- 133493956: adiponectin receptor [K07297]
- adipor1a (133507851): adiponectin receptor [K07297]
- stk11 (133511111): serine/threonine-protein kinase 11 [K07298; EC 2.7.11.1]
- 133500673: guanine nucleotide-binding protein G(I)/G(S)/G(T) subunit beta-3-like [K07825]
- gnb3a (133500728): guanine nucleotide-binding protein G(I)/G(S)/G(T) subunit beta-3a [K07825]
- 133513107: guanine nucleotide-binding protein G(I)/G(S)/G(O) subunit gamma-2 [K07826]
- rapgef3 (133511041): Rap guanine nucleotide exchange factor 3 [K08014]
- 133493717: calcitonin gene-related peptide 2 [K08039]
- 133511312: adenylate cyclase type 1-like [K08041; EC 4.6.1.1]
- adcy2b (133498674): adenylate cyclase 2 [K08042; EC 4.6.1.1]
- adcy2a (133500634): adenylate cyclase 2 [K08042; EC 4.6.1.1]
- 133497022: adenylate cyclase 3 [K08043; EC 4.6.1.1]
- adcy3a (133500609): adenylate cyclase 3 [K08043; EC 4.6.1.1]
- adcy5 (133511837): adenylate cyclase 5 [K08045; EC 4.6.1.1]
- adcy7 (133498167): adenylate cyclase 7 [K08047; EC 4.6.1.1]
- si:dkey-206f10.1 (133497007): adenylate cyclase 8 [K08048; EC 4.6.1.1]
- adcy8 (133510369): adenylate cyclase 8 [K08048; EC 4.6.1.1]
- adcy9a (133505982): adenylate cyclase 9 [K08049; EC 4.6.1.1]
- 133514777: adenylate cyclase 9 [K08049; EC 4.6.1.1]
- slc16a10 (133496435): monocarboxylate transporter 10 isoform X1 [K08187]
- slc16a2 (133508808): monocarboxylate transporter 8 [K08231]
- thrb (133514452): thyroid hormone receptor beta [K08362]
- 133494795: receptor activity-modifying protein 1-like [K08447]
- 133495877: receptor activity-modifying protein 1-like isoform X1 [K08447]
- ramp2 (133514184): receptor activity-modifying protein 2 isoform X1 [K08448]
- 133492825: receptor activity-modifying protein 3-like [K08449]
- 133510084: gonadotropin subunit beta-2-like [K08521]
- cga (133513316): glycoprotein hormones alpha chain isoform X1 [K08522]
- esr1 (133496967): estrogen receptor alpha [K08550]
- esr2a (133496652): estrogen receptor beta [K08551]
- esr2b (133501492): estrogen receptor beta [K08551]
- appl1 (133507094): DCC-interacting protein 13-alpha isoform X1 [K08733]
- 133493716: solute carrier organic anion transporter family member 1C1-like isoform X1 [K08747]
- 133494000: solute carrier organic anion transporter family member 1C1-like isoform X1 [K08747]
- slco1c1 (133505303): solute carrier organic anion transporter family member 1C1 isoform X1 [K08747]
- agt (133509782): angiotensinogen isoform X1 [K09821]
- 133495970: signal transducer and activator of transcription 5B [K11224]
- gucy2ca (133514364): heat-stable enterotoxin receptor [K12320; EC 4.6.1.2]
- npr1b (133513699): atrial natriuretic peptide receptor 1 [K12323; EC 4.6.1.2]
- 133494949: atrial natriuretic peptide receptor 1-like [K12324; EC 4.6.1.2]
- npr3 (133499414): atrial natriuretic peptide clearance receptor [K12325]
- calca (133497916): calcitonin/calcitonin-related polypeptide, alpha isoform X1 [K12332]
- 133502263: calcitonin gene-related peptide-like [K12332]
- nppa (133495064): natriuretic peptide A [K12334]
- nppcl2 (133494450): natriuretic peptide C [K12336]
- nppal (133495995): natriuretic peptide C [K12336]
- nppcl (133500751): natriuretic peptide C [K12336]
- nppc (133503662): natriuretic peptide C [K12336]
- nos1 (133498974): nitric oxide synthase, brain isoform X1 [K13240; EC 1.14.13.39]
- bmpr1bb (133490797): bone morphogenetic protein receptor type-1B [K13578; EC 2.7.11.30]
- bmpr1ba (133499171): bone morphogenetic protein receptor type-1B [K13578; EC 2.7.11.30]
- igf2b (133502291): insulin-like growth factor 2 [K13769]
- si:ch211-254p10.2 (133500400): LOW QUALITY PROTEIN: solute carrier family 40 member 1 [K14685]
- slc40a1 (133512368): solute carrier family 40 member 1 [K14685]
- hephl1b (133491818): hephaestin [K14735; EC 1.16.3.1]
- pdyn (133511984): proenkephalin-B [K15840]
- si:ch211-284e13.4 (133491645): insulin receptor substrate 1 [K16172]
- si:ch73-335l21.1 (133494546): insulin receptor substrate 1 [K16172]
- smad5 (133509138): mothers against decapentaplegic homolog 5 [K16790]
- smad9 (133492158): mothers against decapentaplegic homolog 9 [K16791]
- dio2 (133512837): type II thyroxine 5'-deiodinase [K17904; EC 1.21.99.4]
- penka (133511077): proenkephalin a [K18832]
- prkg3 (133496305): cGMP-dependent protein kinase 2 [K19477; EC 2.7.11.12]
- prkg2 (133499621): cGMP-dependent protein kinase 2 [K19477; EC 2.7.11.12]
- 133509353: cGMP-dependent protein kinase 2 [K19477; EC 2.7.11.12]
- pthlha (133493249): parathyroid hormone-related hormone [K22608]
- 133501903: parathyroid hormone-related hormone [K22608]
- pth4 (133508138): parathyroid hormone-related hormone [K22608]
- hamp (133500828): hepcidin [K23106]
- 133501094: hepcidin [K23106]
- ucn1 (133496303): LOW QUALITY PROTEIN: urotensin 1 [K23142]
- pnocb (133496771): prepronociceptin b isoform X1 [K25696]
- 133497855: prepronociceptin-like isoform X1 [K25696]
